Phosphatidylethanolamine biosynthesis in Pseudolysobacter antarcticus

Class: Phospholipid metabolism. Proteins placed by automatic annotation (unreviewed entries).

Sub-pathway: phosphatidylethanolamine from CDP-diacylglycerol
Step 2 of 2: phosphatidylserine decarboxylase (EC 4.1.1.65). Genes: psd (ELE36_14060, A0A411HLI3)
  a 1,2-diacyl-sn-glycero-3-phospho-L-serine + H(+) = a 1,2-diacyl-sn-glycero-3-phosphoethanolamine + CO2 [RHEA:20828]
